MapMan bin: RNA processing > organelle machinery > RNA modification > C-to-U RNA editing > RNA editing factor (ORRM)
Species: Salvia bowleyana
Database: MapMan bin assignment (PLAZA 5.0)
Identifier: 16.11.3.3.2
Parent bin: RNA processing > organelle machinery > RNA modification > C-to-U RNA editing

Genes assigned to this bin (2):
- SalBow1G3075
- SalBow3G1705
